# Valine, leucine and isoleucine degradation - Pseudomonas benzopyrenica
KEGG pathway pben00280
Organism: Pseudomonas benzopyrenica (Prokaryotes > Bacteria > other Gammaproteobacteria > Pseudomonas)
The steps and any description are KEGG's general ones. This genome's genes are matched to them by orthology.
Only part of this genome's gene assignments is listed here.
Class: Metabolism > Amino acid metabolism

Reactions:
* [Dihydrolipoyllysine-residue (2-methylpropanoyl)transferase] S-(3-methylbutanoyl)dihydrolipoyllysine => 3-Methylbutanoyl-CoA + Enzyme N6-(dihydrolipoyl)lysine. 3-Methylbutanoyl-CoA + Enzyme N6-(dihydrolipoyl)lysine <=> CoA + [Dihydrolipoyllysine-residue (2-methylpropanoyl)transferase] S-(3-methylbutanoyl)dihydrolipoyllysine (R04097, EC 2.3.1.168). Catalysed by 2-oxoisovalerate dehydrogenase E2 component (dihydrolipoyl transacylase): V6W80_08995.
* (S)-3-Hydroxy-3-methylglutaryl-CoA => Acetoacetate. (S)-3-Hydroxy-3-methylglutaryl-CoA <=> Acetyl-CoA + Acetoacetate (R01360, EC 4.1.3.4). Catalysed by hydroxymethylglutaryl-CoA lyase: V6W80_12420.
* [Dihydrolipoyllysine-residue (2-methylpropanoyl)transferase] S-(2-methylbutanoyl)dihydrolipoyllysine => (S)-2-Methylbutanoyl-CoA + Enzyme N6-(dihydrolipoyl)lysine. (S)-2-Methylbutanoyl-CoA + Enzyme N6-(dihydrolipoyl)lysine <=> CoA + [Dihydrolipoyllysine-residue (2-methylpropanoyl)transferase] S-(2-methylbutanoyl)dihydrolipoyllysine (R03174, EC 2.3.1.168). Catalysed by 2-oxoisovalerate dehydrogenase E2 component (dihydrolipoyl transacylase): V6W80_08995.
* 2-Methylbut-2-enoyl-CoA => (2S,3S)-3-Hydroxy-2-methylbutanoyl-CoA. (2S,3S)-3-Hydroxy-2-methylbutanoyl-CoA <=> 2-Methylbut-2-enoyl-CoA + H2O (R04204, EC 4.2.1.17). Catalysed by 3-hydroxyacyl-CoA dehydrogenase / enoyl-CoA hydratase / 3-hydroxybutyryl-CoA epimerase / enoyl-CoA isomerase: fadB (V6W80_18180).
* (2S,3S)-3-Hydroxy-2-methylbutanoyl-CoA <=> 2-Methylacetoacetyl-CoA. (2S,3S)-3-Hydroxy-2-methylbutanoyl-CoA + NAD+ <=> 2-Methylacetoacetyl-CoA + NADH + H+ (R04203, EC 1.1.1.35). Catalysed by 3-hydroxyacyl-CoA dehydrogenase / enoyl-CoA hydratase / 3-hydroxybutyryl-CoA epimerase / enoyl-CoA isomerase: fadB.
* 2-Methylacetoacetyl-CoA => Propanoyl-CoA + Acetyl-CoA. Propanoyl-CoA + Acetyl-CoA <=> CoA + 2-Methylacetoacetyl-CoA (R00927, EC 2.3.1.16). Catalysed by acetyl-CoA acyltransferase: fadA (V6W80_18175).
* Acetyl-CoA <=> Acetoacetyl-CoA. 2 Acetyl-CoA <=> CoA + Acetoacetyl-CoA (R00238, EC 2.3.1.16). Catalysed by acetyl-CoA acyltransferase: fadA.
* [Dihydrolipoyllysine-residue (2-methylpropanoyl)transferase] S-(2-methylpropanoyl)dihydrolipoyllysine => 2-Methylpropanoyl-CoA + Enzyme N6-(dihydrolipoyl)lysine. 2-Methylpropanoyl-CoA + Enzyme N6-(dihydrolipoyl)lysine <=> CoA + [Dihydrolipoyllysine-residue (2-methylpropanoyl)transferase] S-(2-methylpropanoyl)dihydrolipoyllysine (R02662, EC 2.3.1.168). Catalysed by 2-oxoisovalerate dehydrogenase E2 component (dihydrolipoyl transacylase): V6W80_08995.
* 2-Methylprop-2-enoyl-CoA => (S)-3-Hydroxyisobutyryl-CoA. 2-Methylprop-2-enoyl-CoA + H2O <=> (S)-3-Hydroxyisobutyryl-CoA (R04224, EC 4.2.1.17). Catalysed by 3-hydroxyacyl-CoA dehydrogenase / enoyl-CoA hydratase / 3-hydroxybutyryl-CoA epimerase / enoyl-CoA isomerase: fadB.
* (S)-Methylmalonate semialdehyde => Methylmalonate. (S)-Methylmalonate semialdehyde + NAD+ + H2O <=> Methylmalonate + NADH + H+ (R03869, EC 1.2.1.3). Catalysed by aldehyde dehydrogenase (NAD+): V6W80_12930.
* 3-Methylcrotonyl-CoA <=> 3-Hydroxyisovaleryl-CoA. 3-Hydroxyisovaleryl-CoA <=> 3-Methylcrotonyl-CoA + H2O (R04137, EC 4.2.1.17). Catalysed by 3-hydroxyacyl-CoA dehydrogenase / enoyl-CoA hydratase / 3-hydroxybutyryl-CoA epimerase / enoyl-CoA isomerase: fadB.
* L-3-Aminoisobutanoate <=> (S)-Methylmalonate semialdehyde. L-3-Aminoisobutanoate + 2-Oxoglutarate <=> (S)-Methylmalonate semialdehyde + L-Glutamate (R04188, EC 2.6.1.22). Catalysed by 4-aminobutyrate aminotransferase / (S)-3-amino-2-methylpropionate transaminase / 5-aminovalerate transaminase: gabT (V6W80_10605).

Modules complete in this genome:
* Leucine degradation, leucine => acetoacetate + acetyl-CoA (M00036)
